MapMan bin: Solute transport > carrier-mediated transport > BART superfamily > BASS family > 2-keto acid transporter (BAT)
Species: Micromonas commoda
Database: MapMan bin assignment (PLAZA 5.0)
Identifier: 24.2.5.1.1
Parent bin: Solute transport > carrier-mediated transport > BART superfamily > BASS family

Genes assigned to this bin (2):
- MCO09G631
- MCO14G078
